Organism: Alcanivorax profundi. Proteins placed by automatic annotation (unreviewed entries).

Sub-pathway: S-adenosylmethioninamine from S-adenosyl-L-methionine
Step 1 of 1: adenosylmethionine decarboxylase (EC 4.1.1.50). Genes: speD (D4A39_10300, A0A418XWC2)
  S-adenosyl-L-methionine + H(+) = S-adenosyl 3-(methylsulfanyl)propylamine + CO2 [RHEA:15981]

Pathway: S-adenosylmethioninamine biosynthesis (amine and polyamine biosynthesis) in Alcanivorax profundi.
